# Manbal
Organism: Mus musculus (translated from human by orthology)
Evidence: text mining, prediction, high-throughput screens or automatic expansion of pathway diagrams; not curated as such by hand
Identifier: A2BGN7

Text-mined or predicted regulation:
- Transcription factors without a cited paper, each regulates transcription of Manbal: Cebpa, Ctcf, E2f1, E2f4, Egr1, Esr1, Ets1, Foxa1, Hnf4a, Runx1, Sox2, Stat1, Tfap2c, Znf263 [PAZAR, DoRothEA confidence D]; Gabpa [ENCODE-proximal]; Nr2c2, Rbpj, Rfx1 [ReMap, DoRothEA confidence D]